One subsystem of EMBL GEMs Streptomyces griseoaurantiacus M045, a genome-scale metabolic model of Streptomyces griseoaurantiacus M045: 3 reactions and 6 genes.
The model file names no subsystems; reactions are grouped by the subsystem or pathway that their identifiers have in BiGG, VMH, KEGG or MetaCyc, so a group may be only a fragment of its pathway.

reaction | equation | compartment | EC | gene rule | PMID
Alcohol dehydrogenase  glycerol  NADP | D-Glyceraldehyde + H+ + NADPH → Glycerol + NADP+ | cytosol | 1.1.1.72 | OHB09_RS02830 [WP_006140364_1] or WP_006141684.1 | -
Dihydroxyacetone kinase | ATP + Dihydroxyacetone → ADP + Dihydroxyacetone phosphate + H+ | cytosol | 2.7.1.29 | OHB09_RS05465 [WP_006141563_1] | -
D-Glyceraldehyde dehydrogenase | D-Glyceraldehyde + H2O + NAD+ → (R)-Glycerate + 2 H+ + NADH | cytosol | 1.2.1.3 | OHB09_RS20535 [WP_006138453_1] or OHB09_RS18330 [WP_006142073_1] or WP_006144287.1 | -

Genes: OHB09_RS02830, WP_006141684.1, OHB09_RS05465, OHB09_RS20535, OHB09_RS18330, WP_006144287.1

Subsystem: Glycerolipid metabolism